# Cell cycle organisation > organellar DNA replication > DNA primase and helicase (TWINKLE)

Organism: Setaria italica
Source: MapMan bin assignment (PLAZA 5.0)

Genes assigned to this bin (1):
- Seita.4G265700

Identifier: 13.5.2
Parent bin: Cell cycle organisation > organellar DNA replication
